Fatty acid biosynthesis in Dorea formicigenerans

Class: Lipid metabolism. Proteins placed by automatic annotation (unreviewed entries).

Member: beta-ketoacyl-[acyl-carrier-protein] synthase III (EC 2.3.1.180). Genes: fabH (DXB12_06280, A0A3E5GTB5)
  malonyl-[ACP] + acetyl-CoA + H(+) = 3-oxobutanoyl-[ACP] + CO2 + CoA [RHEA:12080]
Member: 3-oxoacyl-[acyl-carrier-protein] reductase (EC 1.1.1.100). Genes: fabG (DXB12_06300, A0A3E5GUH6)
  a (3R)-hydroxyacyl-[ACP] + NADP(+) = a 3-oxoacyl-[ACP] + NADPH + H(+) [RHEA:17397]
Member: beta-ketoacyl-[acyl-carrier-protein] synthase I (EC 2.3.1.41); beta-ketoacyl-[acyl-carrier-protein] synthase II (EC 2.3.1.179). Genes: fabF (DXB12_06305, A0A3E5GT57)
  a fatty acyl-[ACP] + malonyl-[ACP] + H(+) = a 3-oxoacyl-[ACP] + holo-[ACP] + CO2 [RHEA:22836]
  (9Z)-hexadecenoyl-[ACP] + malonyl-[ACP] + H(+) = 3-oxo-(11Z)-octadecenoyl-[ACP] + holo-[ACP] + CO2 [RHEA:55040]
Other members. Genes: accB (DXB12_06255, A0A3E4F5T4), acpP (DXB12_01190, A0A3E4F9U3), acpP (DXB12_06285, A0A3E4LBI2), accB (DXB12_06310, A0A3E5EXT5)
